Protein biosynthesis > ribosome biogenesis > small ribosomal subunit (SSU) > SSU processome > pre-40S ribosomal subunit nuclear assembly > MPP10 module
Beta vulgaris subsp. vulgaris, MapMan bin assignment (MapMan store resource 534)

Identifier: 17.1.3.2.1.1
Parent bin: Protein biosynthesis > ribosome biogenesis > small ribosomal subunit (SSU) > SSU processome > pre-40S ribosomal subunit nuclear assembly
Child terms with annotated genes: Protein biosynthesis > ribosome biogenesis > small ribosomal subunit (SSU) > SSU processome > pre-40S ribosomal subunit nuclear assembly > MPP10 module > assembly factor (Imp3) (1); Protein biosynthesis > ribosome biogenesis > small ribosomal subunit (SSU) > SSU processome > pre-40S ribosomal subunit nuclear assembly > MPP10 module > assembly factor (Imp4) (1); Protein biosynthesis > ribosome biogenesis > small ribosomal subunit (SSU) > SSU processome > pre-40S ribosomal subunit nuclear assembly > MPP10 module > assembly factor (Mpp10) (1)

Protein biosynthesis > ribosome biogenesis > small ribosomal subunit (SSU) > SSU processome > pre-40S ribosomal subunit nuclear assembly > MPP10 module > assembly factor (Imp3) (1):
bv2_028220_zzre

Protein biosynthesis > ribosome biogenesis > small ribosomal subunit (SSU) > SSU processome > pre-40S ribosomal subunit nuclear assembly > MPP10 module > assembly factor (Imp4) (1):
bv2_041090_mzen

Protein biosynthesis > ribosome biogenesis > small ribosomal subunit (SSU) > SSU processome > pre-40S ribosomal subunit nuclear assembly > MPP10 module > assembly factor (Mpp10) (1):
- bv9_214620_puxg
